# Vitamin B6 metabolism - Streptomyces liliifuscus
KEGG pathway slf00750
Organism: Streptomyces liliifuscus (Prokaryotes > Bacteria > Actinomycetota > Streptomyces)
The steps and any description are KEGG's general ones. This genome's genes are matched to them by orthology.
Class: Metabolism > Metabolism of cofactors and vitamins

## Reactions
- 2-Oxo-3-hydroxy-4-phosphobutanoate <=> O-Phospho-4-hydroxy-L-threonine. O-Phospho-4-hydroxy-L-threonine + 2-Oxoglutarate <=> 2-Oxo-3-hydroxy-4-phosphobutanoate + L-Glutamate (R05085, EC 2.6.1.52). Catalysed by phosphoserine aminotransferase: serC (JEQ17_20820).
- Pyridoxine phosphate => Pyridoxal phosphate. Pyridoxine phosphate + Oxygen <=> Hydrogen peroxide + Pyridoxal phosphate (R00278, EC 1.4.3.5). Catalysed by pyridoxamine 5'-phosphate oxidase: JEQ17_44325, JEQ17_20515, pdxH (JEQ17_20725).
- D-Ribose 5-phosphate + D-Glyceraldehyde 3-phosphate + L-Glutamine => Pyridoxal phosphate. D-Ribose 5-phosphate + D-Glyceraldehyde 3-phosphate + L-Glutamine <=> Pyridoxal phosphate + L-Glutamate + 3 H2O + Orthophosphate (R10089, EC 4.3.3.6). Catalysed by pyridoxal 5'-phosphate synthase pdxS subunit: pdxS (JEQ17_38135); pyridoxal 5'-phosphate synthase pdxT subunit: pdxT (JEQ17_38140).
- O-Phospho-4-hydroxy-L-threonine => 4-Hydroxy-L-threonine. O-Phospho-4-hydroxy-L-threonine + H2O <=> 4-Hydroxy-L-threonine + Orthophosphate (R05086, EC 4.2.3.1). Catalysed by threonine synthase: JEQ17_15775, JEQ17_17175, JEQ17_21185.
- Pyridoxine <=> Pyridoxal. Pyridoxine + NADP+ <=> Pyridoxal + NADPH + H+ (R01708, EC 1.1.1.65). Catalysed by pyridoxine 4-dehydrogenase: JEQ17_06040, JEQ17_09570, JEQ17_11920, JEQ17_29925.
- Pyridoxine <=> Pyridoxal. Pyridoxine + Oxygen <=> Pyridoxal + Hydrogen peroxide (R01711, EC 1.4.3.5). Catalysed by pyridoxamine 5'-phosphate oxidase: JEQ17_44325, JEQ17_20515, pdxH.
- Pyridoxamine phosphate => Pyridoxal phosphate. Pyridoxamine phosphate + H2O + Oxygen <=> Pyridoxal phosphate + Ammonia + Hydrogen peroxide (R00277, EC 1.4.3.5). Catalysed by pyridoxamine 5'-phosphate oxidase: JEQ17_44325, JEQ17_20515, pdxH.
- Pyridoxamine <=> Pyridoxal. Pyridoxamine + H2O + Oxygen <=> Pyridoxal + Ammonia + Hydrogen peroxide (R01710, EC 1.4.3.5). Catalysed by pyridoxamine 5'-phosphate oxidase: JEQ17_44325, JEQ17_20515, pdxH.

## Modules complete in this genome
- Pyridoxal phosphate biosynthesis, R5P + glyceraldehyde-3P + glutamine => pyridoxal-P (M00916)
